One subsystem of EMBL GEMs Paludisphaera borealis PX4, a genome-scale metabolic model of Paludisphaera borealis PX4: 4 reactions and 4 genes.
The model file names no subsystems; reactions are grouped by the subsystem or pathway that their identifiers have in BiGG, VMH, KEGG or MetaCyc, so a group may be only a fragment of its pathway.

- CTP + H+ + H2O -> Ammonium + UTP in the cytosol. DCTP deaminase (EC 3.5.4.13), encoded by WP_076343653.1.
- H2O + UTP -> H+ + Phosphate + UDP in the cytosol. Nucleoside-triphosphatase (UTP) (EC 3.6.1.5), encoded by WP_076343410.1.
- H+ + IDP + Phosphoenolpyruvate -> ITP + Pyruvate in the cytosol. Pyruvate kinase(5) (EC 2.7.1.40), encoded by WP_076351105.1.
- Cytosine + Alpha-D-Ribose 1-phosphate -> Cytidine + Phosphate in the cytosol. Pyrimidine-nucleoside phosphorylase (cytosine) (EC 2.4.2.2), encoded by WP_076349322.1.

Subsystem: Pyrimidine metabolism